Purine metabolism in Muribaculaceae bacterium sp2 (metagenomic species pangenome msp_0653)
Subsystem of Gut microbiome atlas model msp_0653, a genome-scale metabolic model of Muribaculaceae bacterium sp2 (metagenomic species pangenome msp_0653). It holds 69 reactions.
The model file names no subsystems; reactions are grouped by the subsystem or pathway that their identifiers have in BiGG, VMH, KEGG or MetaCyc, so a group may be only a fragment of its pathway.

1. ATP phosphohydrolase (protein-secreting) (rxn00062), EC 3.6.1.3, 3.6.1.5, 3.6.1.8, 3.6.1.15, 3.6.3.1, 3.6.3.2, 3.6.3.3, 3.6.3.4, 3.6.3.5, 3.6.3.6, 3.6.3.7, 3.6.3.8, 3.6.3.9, 3.6.3.10, 3.6.3.11, 3.6.3.12, 3.6.3.14, 3.6.3.15, 3.6.3.16, 3.6.3.17, 3.6.3.18, 3.6.3.19, 3.6.3.20, 3.6.3.21, 3.6.3.22, 3.6.3.23, 3.6.3.24, 3.6.3.25, 3.6.3.26, 3.6.3.27, 3.6.3.28, 3.6.3.29, 3.6.3.30, 3.6.3.31, 3.6.3.32, 3.6.3.33, 3.6.3.34, 3.6.3.35, 3.6.3.36, 3.6.3.37, 3.6.3.38, 3.6.3.39, 3.6.3.40, 3.6.3.41, 3.6.3.42, 3.6.3.43, 3.6.3.44, 3.6.3.46, 3.6.3.47, 3.6.3.48, 3.6.3.49, 3.6.3.50, 3.6.3.51, 3.6.3.52, 3.6.3.53, 3.6.4.1, 3.6.4.2, 3.6.4.3, 3.6.4.4, 3.6.4.5, 3.6.4.6, 3.6.4.7, 3.6.4.8, 3.6.4.9, 3.6.4.10, 3.6.4.11, 3.6.1.-
   H2O + ATP => ADP + Phosphate + H+  (cytosol)

2. ATP pyrophosphate-lyase (cyclizing) (rxn00065), EC 4.6.1.1
   ATP => PPi + cAMP  (cytosol)

3. ATP:AMP phosphotransferase (rxn00097), EC 2.7.4.3
   ATP + AMP <=> 2 ADP  (cytosol)

4. Urea amidohydrolase (rxn00101), EC 3.5.1.5
   H2O + 2 H+ + Urea => CO2 + 2 NH3  (cytosol)

5. AMP phosphoribohydrolase (rxn00131), EC 3.2.2.4
   H2O + AMP <=> ribose-5-phosphate + Adenine  (cytosol)

6. AMP:pyrophosphate phosphoribosyltransferase (rxn00139), EC 2.4.2.7, 2.4.2.8
   PRPP + Adenine => PPi + AMP  (cytosol)

7. Adenine aminohydrolase (rxn00926), EC 3.5.4.2
   H2O + H+ + Adenine => NH3 + HYXN  (cytosol)

8. IMP:pyrophosphate phosphoribosyltransferase (rxn00836), EC 2.4.2.8
   PRPP + HYXN => PPi + IMP  (cytosol)

9. Inosine 5'-monophosphate phosphohydrolase (rxn00831), EC 3.1.3.5, 3.1.3.5
   H2O + IMP => Phosphate + H+ + Inosine  (cytosol)

10. Inosine ribohydrolase (rxn01299), EC 3.2.2.1, 3.2.2.2, 3.2.2.8
   H2O + Inosine <=> D-Ribose + HYXN  (cytosol)

11. Adenosine ribohydrolase (rxn00927), EC 3.2.2.1, 3.2.2.7, 3.2.2.8
   H2O + Adenosine <=> D-Ribose + Adenine  (cytosol)

12. Guanosine ribohydrolase (rxn01226), EC 3.2.2.1, 3.2.2.8
   H2O + Guanosine <=> D-Ribose + Guanine  (cytosol)

13. Xanthosine ribohydrolase (rxn01545), EC 3.2.2.1, 3.2.2.8
   H2O + Xanthosine <=> D-Ribose + XAN  (cytosol)

14. XMP:pyrophosphate phosphoribosyltransferase (rxn01544), EC 2.4.2.22, 2.4.2.8
   PRPP + XAN => PPi + XMP  (cytosol)

15. IMP:NAD+ oxidoreductase (rxn00834), EC 1.1.1.205
   H2O + NAD + IMP <=> NADH + H+ + XMP  (cytosol)

16. Xanthosine-5'-phosphate:ammonia ligase (AMP-forming) (rxn00916), EC 6.3.4.1, 6.3.5.2
   ATP + NH3 + XMP <=> PPi + AMP + H+ + GMP  (cytosol)

17. ATP:(d)GMP phosphotransferase (rxn00239), EC 2.7.4.8
   ATP + GMP <=> ADP + GDP  (cytosol)

18. Guanosine 5'-monophosphate phosphohydrolase (rxn00913), EC 3.1.3.5, 3.1.3.5
   H2O + GMP => Phosphate + H+ + Guanosine  (cytosol)

19. guanosine:orthophosphate ribosyltransferase (rxn01548), EC 2.4.2.1, 2.4.2.15
   Phosphate + H+ + Guanosine <=> Guanine + Ribose 1-phosphate  (cytosol)

20. GMP:pyrophosphate phosphoribosyltransferase (rxn00915), EC 2.4.2.7, 2.4.2.8, 2.4.2.22
   PRPP + Guanine => PPi + GMP  (cytosol)

21. Guanine aminohydrolase (rxn01225), EC 3.5.4.3
   H2O + H+ + Guanine => NH3 + XAN  (cytosol)

22. Xanthosine:orthophosphate ribosyltransferase (rxn01649), EC 2.4.2.1
   Phosphate + H+ + Xanthosine <=> XAN + Ribose 1-phosphate  (cytosol)

23. Adenosine:orthophosphate ribosyltransferase (rxn01138), EC 2.4.2.1
   Phosphate + H+ + Adenosine <=> Adenine + Ribose 1-phosphate  (cytosol)

24. Deoxyadenosine:orthophosphate ribosyltransferase (rxn01859), EC 2.4.2.1, 2.4.2.4
   Phosphate + H+ + Deoxyadenosine <=> Adenine + deoxyribose-1-phosphate  (cytosol)

25. Deoxyguanosine:orthophosphate ribosyltransferase (rxn01446), EC 2.4.2.1, 2.4.2.4
   Phosphate + H+ + Deoxyguanosine <=> Guanine + deoxyribose-1-phosphate  (cytosol)

26. Deoxyinosine:orthophosphate ribosyltransferase (rxn01985), EC 2.4.2.1, 2.4.2.4
   Phosphate + H+ + Deoxyinosine <=> HYXN + deoxyribose-1-phosphate  (cytosol)

27. inosine:orthophosphate ribosyltransferase (rxn01358), EC 2.4.2.1, 2.4.2.15
   Phosphate + H+ + Inosine <=> HYXN + Ribose 1-phosphate  (cytosol)

28. Xanthosine-5'-phosphate:L-glutamine amido-ligase (AMP-forming) (rxn00917), EC 6.3.5.2
   H2O + ATP + L-Glutamine + XMP => PPi + AMP + L-Glutamate + H+ + GMP  (cytosol)

29. Xanthosine 5'-phosphate phosphohydrolase (rxn01961), EC 3.1.3.5, 3.1.3.5
   H2O + XMP => Phosphate + H+ + Xanthosine  (cytosol)

30. IMP 1,2-hydrolase (decyclizing) (rxn00832), EC 3.5.4.10
   H2O + IMP <=> FAICAR  (cytosol)

31. IMP:L-aspartate ligase (GDP-forming) (rxn00838), EC 6.3.4.4
   GTP + L-Aspartate + IMP <=> Phosphate + GDP + 2 H+ + Adenylosuccinate  (cytosol)

32. N6-(1,2-Dicarboxyethyl)AMP AMP-lyase (rxn00800), EC 4.3.2.2
   Adenylosuccinate <=> AMP + Fumarate  (cytosol)

33. 1-(5'-Phosphoribosyl)-5-amino-4-(N-succinocarboxamide)-imidazole (rxn03136), EC 4.3.2.2
   SAICAR <=> Fumarate + AICAR  (cytosol)

34. 10-Formyltetrahydrofolate:5'-phosphoribosyl-5-amino-4- (rxn03137), EC 2.1.2.3
   10-Formyltetrahydrofolate + AICAR => Tetrahydrofolate + FAICAR  (cytosol)

35. Adenosine 5'-monophosphate phosphohydrolase (rxn00132), EC 3.1.3.5, 3.1.3.5
   H2O + AMP => Phosphate + H+ + Adenosine  (cytosol)

36. ATP:adenosine 5'-phosphotransferase (rxn00134), EC 2.7.1.20, 2.7.1.74
   ATP + Adenosine => ADP + AMP  (cytosol)

37. ATP:nucleoside-diphosphate phosphatransferase (rxn00237), EC 2.7.4.6
   ATP + GDP <=> ADP + GTP  (cytosol)

38. ATP:nucleoside-diphosphate phosphatransferase (rxn00238), EC 2.7.4.6
   ATP + NDP <=> ADP + NTP  (cytosol)

39. Guanosine-3',5'-bis(diphosphate) 3'-pyrophosphohydrolase (rxn00242), EC 3.1.7.2
   H2O + Guanosine 3',5'-bis(diphosphate) => PPi + GDP  (cytosol)

40. Guanosine 5'-triphosphate pyrophosphohydrolase (rxn00301), EC 3.6.1.8, 3.6.1.19
   H2O + GTP => PPi + GMP  (cytosol)

41. ATP:GTP 3'-pyrophosphotransferase (rxn00303), EC 2.7.6.5
   ATP + GTP => AMP + Guanosine 5'-triphosphate,3'-diphosphate  (cytosol)

42. GTP:pyruvate O2-phosphotransferase (rxn00304), EC 2.7.1.40
   GDP + Phosphoenolpyruvate => Pyruvate + GTP  (cytosol)

43. GTP pyrophosphate-lyase (cyclizing) (rxn00307), EC 4.6.1.1, 4.6.1.2
   GTP => PPi + cGMP  (cytosol)

44. ATP:nucleoside-diphosphate phosphatransferase (rxn00515), EC 2.7.4.6
   ATP + IDP <=> ADP + ITP  (cytosol)

45. Inosine 5'-triphosphate pyrophosphohydrolase (rxn00514), EC 3.6.1.8, 3.6.1.19
   H2O + ITP => PPi + IMP  (cytosol)

46. ADPribose ribophosphohydrolase (rxn00775), EC 3.6.1.13
   H2O + ADPribose => AMP + ribose-5-phosphate  (cytosol)

47. 5-Phosphoribosylamine:pyrophosphate phosphoribosyltransferase (rxn00790), EC 2.4.2.14
   H2O + L-Glutamine + PRPP => PPi + L-Glutamate + 5-Phosphoribosylamine  (cytosol)

48. 5-Phospho-D-ribosylamine:glycine ligase (ADP-forming) (rxn02895), EC 6.3.4.13
   ATP + Glycine + 5-Phosphoribosylamine => ADP + Phosphate + H+ + GAR  (cytosol)

49. 10-Formyltetrahydrofolate:5'-phosphoribosylglycinamide (rxn03004), EC 2.1.2.2
   10-Formyltetrahydrofolate + GAR => H+ + Tetrahydrofolate + N-Formyl-GAR  (cytosol)

50. 5'-Phosphoribosylformylglycinamide:L-glutamine amido-ligase (rxn03084), EC 6.3.5.3
   H2O + ATP + L-Glutamine + N-Formyl-GAR => ADP + Phosphate + L-Glutamate + H+ + 5'-Phosphoribosylformylglycinamidine  (cytosol)

51. 2-(Formamido)-N1-(5-phosphoribosyl)acetamidine cyclo-ligase (rxn02937), EC 6.3.3.1
   ATP + 5'-Phosphoribosylformylglycinamidine <=> ADP + Phosphate + H+ + AIR  (cytosol)

52. XTP pyrophosphohydrolase (rxn01962), EC 3.6.1.19
   H2O + XTP => PPi + XMP  (cytosol)

53. ATP:nucleoside-diphosphate phosphatransferase (rxn02517), EC 2.7.4.6
   ATP + dIDP <=> ADP + dITP  (cytosol)

54. 2'-Deoxyinosine-5'-triphosphate pyrophosphohydrolase (rxn02518), EC 3.6.1.19
   H2O + dITP => PPi + dIMP  (cytosol)

55. 2',3'-Cyclic AMP 3'-nucleotidohydrolase (rxn02521), EC 3.1.4.16
   H2O + 2',3'-Cyclic AMP => 3'-AMP  (cytosol)

56. 3'-Adenosine monophosphate phosphohydrolase (rxn01139), EC 3.1.3.6
   H2O + 3'-AMP => Phosphate + H+ + Adenosine  (cytosol)

57. 1-(5'-Phosphoribosyl)-5-amino-4-imidazolecarboxamide:pyrophosphate (rxn03039), EC 2.4.2.7
   PRPP + 5-Amino-4-imidazolecarboxyamide => PPi + AICAR  (cytosol)

58. 1-(5-Phosphoribosyl)-5-amino-4-carboxyimidazole:L-aspartate ligase (rxn03147), EC 6.3.2.6
   ATP + L-Aspartate + 5'-Phosphoribosyl-4-carboxy-5-aminoimidazole => ADP + Phosphate + 2 H+ + SAICAR  (cytosol)

59. 2',3'-Cyclic GMP 3'-nucleotidohydrolase (rxn03483), EC 3.1.4.16
   H2O + 2',3'-Cyclic GMP => Gp  (cytosol)

60. Guanosine 3'-phosphate phosphohydrolase (rxn01549), EC 3.1.3.6
   H2O + Gp => Phosphate + H+ + Guanosine  (cytosol)

61. 5-carboxyamino-1-(5-phospho-D-ribosyl)imidazole carboxymutase (rxn05115), EC 5.4.99.18
   5'-Phosphoribosyl-4-carboxy-5-aminoimidazole => H+ + 5-phosphoribosyl-5-carboxyaminoimidazole  (cytosol)

62. Ribonucleotide reductase: GDP (rxn05233), EC 1.17.4.1
   GDP + trdrd => H2O + dGDP + trdox  (cytosol)

63. ATP:nucleoside-diphosphate phosphatransferase (rxn01353), EC 2.7.4.6
   ATP + dGDP <=> ADP + dGTP  (cytosol)

64. 2'-Deoxyguanosine 5'-triphosphate pyrophosphohydrolase (rxn01351), EC 3.6.1.19
   H2O + dGTP => PPi + dGMP  (cytosol)

65. 2'-Deoxyguanosine 5'-monophosphate phosphohydrolase (rxn01445), EC 3.1.3.5, 3.1.3.5
   H2O + dGMP => Phosphate + H+ + Deoxyguanosine  (cytosol)

66. dGTP triphosphohydrolase (rxn01352), EC 3.1.5.1
   H+ + Deoxyguanosine + Triphosphate => H2O + dGTP  (cytosol)

67. ATP:(d)GMP phosphotransferase (rxn01509), EC 2.7.4.12, 2.7.4.8
   ATP + dGMP <=> ADP + dGDP  (cytosol)

68. dATP:pyruvate O2-phosphotransferase (rxn01354), EC 2.7.1.40
   Phosphoenolpyruvate + dGDP => Pyruvate + dGTP  (cytosol)

69. Ribonucleotide reductase: GTP (rxn05234), EC 1.17.4.2
   GTP + trdrd => H2O + dGTP + trdox  (cytosol)